# Protein homeostasis > protein quality control > ER Quality Control (ERQC) machinery > BiP chaperone system > ERdj3B-BiP-SDF2 chaperone complex > co-chaperone component ERdj3a

Organism: Chenopodium quinoa
Source: MapMan bin assignment (PLAZA 5.0)

Genes assigned to this bin (2):
- LOC110733071 (dnaJ protein ERDJ3B-like)
- LOC110734324 (dnaJ protein ERDJ3B-like)

Identifier: 19.1.1.2.1.2
Parent bin: Protein homeostasis > protein quality control > ER Quality Control (ERQC) machinery > BiP chaperone system > ERdj3B-BiP-SDF2 chaperone complex
